Gut microbiome atlas model msp_0296: Reactions with no subsystem (part 1 of 3)
Organism: unclassified Roseburia (metagenomic species pangenome msp_0296)
453 reactions.

1. Raffinose:raffinose alpha-D-galactosyltransferase (rxn00031), EC 2.4.1.166
   2 Melitose ⇌ Sucrose + 1F-alpha-D-Galactosylraffinose  (cytosol)

2. Triphosphate phosphohydrolase (rxn00106), EC 3.6.1.25, 3.6.1.1
   Phosphate + PPi → H2O + Triphosphate  (cytosol)

3. ATP:polyphosphate phosphotransferase (rxn00104), EC 2.7.4.1
   ADP + H+ + Triphosphate → ATP + PPi  (cytosol)

4. adenylate kinase (Inorganic triphosphate) (rxn10052), EC 2.7.4.3
   AMP + H+ + Triphosphate ⇌ ADP + PPi  (cytosol)

5. S-Adenosyl-L-homocysteine aminohydrolase (rxn00142), EC 3.5.4.28
   NH3 + S-Inosyl-L-homocysteine → H2O + S-Adenosyl-homocysteine + H+  (cytosol)

6. uroporphyrinogen methyltransferase (rxn09557), EC 2.1.1.107
   2 S-Adenosyl-L-methionine + UroporphyrinogenIII ⇌ 2 S-Adenosyl-homocysteine + 4 H+ + Sirohydrochlorin  (cytosol)

7. sirohydrochlorin ferrochelatase (rxn12221)
   Fe2+ + Sirohydrochlorin ⇌ 2 H+ + Siroheme  (cytosol)

8. Biomass_Bacteria
   54.613 H2O + 59.98 ATP + 0.001787 NAD + 4.5e-05 NADH + 0.000335 NADPH + 0.000112 NADP + 0.000168 CoA + 0.01128 NH3 + 0.000223 FAD + 0.000223 Pyridoxal phosphate + 0.000223 S-Adenosyl-L-methionine + 0.000279 Acetyl-CoA + 0.2557 L-Glutamate + 0.000223 Heme + 0.003008 Mn2+ + 0.5953 Glycine + 0.003008 Zn2+ + 0.4991 L-Alanine + 0.2091 GTP + 0.3334 L-Lysine + 0.2342 L-Aspartate + 0.000223 GSH + 0.00376 Sulfate + 0.2874 L-Arginine + 0.1298 CTP + 0.2557 L-Glutamine + 0.2097 L-Serine + 0.000223 TPP + 0.003008 Cu2+ + 0.1493 L-Methionine + 0.1401 UTP + 0.004512 Ca2+ + 0.05523 L-Tryptophan + 0.18 L-Phenylalanine + 0.134 L-Tyrosine + 3.1e-05 Malonyl-CoA + 9.8e-05 Succinyl-CoA + 0.08899 L-Cysteine + 0.000223 Tetrahydrofolate + 0.004512 Cl- + 0.4378 L-Leucine + 0.02481 dATP + 0.03327 Putrescine + 0.0921 L-Histidine + 0.000223 5-10-Methylenetetrahydrofolate + 0.2148 L-Proline + 0.2342 L-Asparagine + 0.003008 Co2+ + 0.4119 L-Valine + 0.2465 L-Threonine + 0.000223 10-Formyltetrahydrofolate + 0.000223 Chorismate + 0.000223 Riboflavin + 0.02561 dGTP + 0.007519 Mg + 0.006744 Spermidine + 0.2823 L-Isoleucine + 0.000223 5-Methyltetrahydrofolate + 0.02561 dCTP + 0.02481 TTP + 0.000223 Siroheme + 5.5e-05 Bactoprenyl diphosphate + 0.006767 Fe2+ + 0.006767 fe3 + 0.001345 two linked disacharide tripeptide murein units (uncrosslinked, middle of chain) + 0.000605 two disacharide linked murein units, tripeptide crosslinked tetrapeptide (A2pm->D-ala) (middle of chain) + 0.005381 two linked disacharide tetrapeptide murein units (uncrosslinked, middle of chain) + 0.005448 two disacharide linked murein units, tetrapeptide corsslinked tetrapeptide (A2pm->D-ala) (middle of chain) + 0.000673 three disacharide linked murein units (tetrapeptide crosslinked tetrapeptide (A2pm->D-ala) & tetrapeptide corsslinked tetrapeptide (A2pm->D-ala)) (middle of chain) → 59.81 ADP + 58.8062 Phosphate + 0.7498 PPi + 59.81 H+ + Biomass  (cytosol)

9. D-Mannose-6-phosphate ketol-isomerase (rxn00559), EC 5.3.1.8
   D-mannose-6-phosphate ⇌ D-fructose-6-phosphate  (cytosol)

10. Pyrophosphate:D-fructose-6-phosphate 1-phosphotransferase (rxn00551), EC 2.7.1.90
   PPi + D-fructose-6-phosphate → Phosphate + H+ + D-fructose-1,6-bisphosphate  (cytosol)

11. CTP:D-fructose-6-phosphate 1-phosphotransferase (rxn00554), EC 2.7.1.11
   CTP + D-fructose-6-phosphate → CDP + D-fructose-1,6-bisphosphate  (cytosol)

12. CTP:pyruvate O2-phosphotransferase (rxn00411), EC 2.7.1.40
   Phosphoenolpyruvate + CDP → Pyruvate + CTP  (cytosol)

13. Cystathionine L-homocysteine-lyase (deaminating) (rxn00950), EC 4.4.1.8
   H2O + Cystathionine ⇌ NH3 + Pyruvate + Homocysteine  (cytosol)

14. 2-Acetolactate pyruvate-lyase (carboxylating) (rxn02185), EC 2.2.1.6
   TPP + ALCTT ⇌ Pyruvate + 2-Hydroxyethyl-ThPP  (cytosol)

15. rxn05938, EC 1.2.7.1
   CoA + Pyruvate + Oxidizedferredoxin → CO2 + Acetyl-CoA + H+ + Reducedferredoxin  (cytosol)

16. Acetyl-CoA:maltose O-acetyltransferase (rxn01133), EC 2.3.1.79
   Acetyl-CoA + Maltose → CoA + Acetyl-maltose  (cytosol)

17. Acetyl-CoA:kanamycin-B N6'-acetyltransferase (rxn01379), EC 2.3.1.82
   Acetyl-CoA + Bekanamycin → CoA + H+ + N6'-Acetylkanamycin-B  (cytosol)

18. dTDP-4-acetamido-4,6-dideoxy-D-glucose:2-oxoglutarate (rxn01998), EC 2.6.1.33
   CoA + 2-Oxoglutarate + H+ + dTDP-4-acetamido-4,6-dideoxy-D-glucose ⇌ Acetyl-CoA + L-Glutamate + dTDP-4-oxo-6-deoxy-D-glucose  (cytosol)

19. Acyl-CoA:beta-D-galactoside 6-acetyltransferase (rxn06190), EC 2.3.1.18
   Acetyl-CoA + beta-D-Galactoside → CoA + 6-Acetyl-beta-D-galactoside  (cytosol)

20. D-glucose O-acetyltransferase (rxn08607), EC 2.3.1.79
   Acetyl-CoA + D-Glucose → CoA + 6-Acetyl-D-glucose  (cytosol)

21. Spermidine acetyltransferase (N8) (rxn09265), EC 2.3.1.57
   Acetyl-CoA + Spermidine → CoA + H+ + N8-Acetylspermidine  (cytosol)

22. Spermidine acetyltransferase (spermine) (rxn09949), EC 2.3.1.57
   2 Acetyl-CoA + Spermine → 2 CoA + 2 H+ + N1,N12-Diacetylspermine  (cytosol)

23. alpha-ketoglutarate:CoA ligase (rxn10434), EC 4.1.3.-
   Acetyl-CoA + 2-Oxoglutarate → CoA + H+ + trans-homoaconitate  (cytosol)

24. acetyl-CoA:phosphinothricin N-acetyltransferase (rxn14279), EC 2.3.1.183
   Acetyl-CoA + Phosphinothricin ⇌ CoA + N-Acetylphinothricin  (cytosol)

25. 10-Formyltetrahydrofolate:L-glutamate ligase (ADP-forming) (rxn01210), EC 6.3.2.12, 6.3.2.17
   ATP + L-Glutamate + 10-Formyltetrahydrofolate → ADP + Phosphate + H+ + 10-Formyl-THF-L-glutamate  (cytosol)

26. 10-Formyltetrahydrofolyl L-glutamate:L-glutamate gamma-ligase (rxn06882), EC 6.3.2.17
   ATP + L-Glutamate + 10-Formyl-THF-L-glutamate → ADP + Phosphate + H+ + 10-Formyl-THF-polyglutamate  (cytosol)

27. 4-Hydroxy-L-glutamate:2-oxoglutarate aminotransferase (rxn02339), EC 2.6.1.23, 2.6.1.1
   2-Oxoglutarate + 4-Hydroxy-L-glutamate ⇌ L-Glutamate + 4-Hydroxy-2-oxoglutarate  (cytosol)

28. L-Glutamate:ferredoxin oxidoreductase (transaminating) (rxn05760), EC 1.4.7.1
   2 L-Glutamate + Oxidizedferredoxin ⇌ 2-Oxoglutarate + L-Glutamine + 2 H+ + Reducedferredoxin  (cytosol)

29. Oxalosuccinate:NADP+ oxidoreductase (decarboxylating) (rxn05794), EC 1.1.1.42
   NADPH + CO2 + 2-Oxoglutarate → NADP + 2 H+ + Oxalosuccinate  (cytosol)

30. 2-oxoglutarate synthase (rev) (rxn05939), EC 1.2.7.3
   CO2 + H+ + Succinyl-CoA + Reducedferredoxin ⇌ CoA + 2-Oxoglutarate + Oxidizedferredoxin  (cytosol)

31. rxn11732, EC 1.1.1.95
   NADH + 2-Oxoglutarate + H+ → NAD + 2-Hydroxyglutarate  (cytosol)

32. Reduced ferredoxin:H+ oxidoreductase (rxn05759), EC 1.12.7.2
   2 Oxidizedferredoxin + H2 → 2 H+ + 2 Reducedferredoxin  (cytosol)

33. Ferredoxin:NADP+ oxidoreductase (rxn05937), EC 1.18.1.2
   NADP + H+ + Reducedferredoxin ⇌ NADPH + Oxidizedferredoxin  (cytosol)

34. 2-oxobutanoate:ferredoxin 2-oxidoreductase (CoA-propionylating) (rxn05940), EC 1.2.7.1, 1.2.7.2
   CoA + 2-Oxobutyrate + Oxidizedferredoxin ⇌ CO2 + H+ + Propionyl-CoA + Reducedferredoxin  (cytosol)

35. Phosphoenolpyruvate:protein-L-histidine N-pros-phosphotransferase (rxn06200), EC 2.7.3.9
   Pyruvate + H+ + Protein N-pros-phosphohistidine → Phosphoenolpyruvate + Protein histidine  (cytosol)

36. UTP:pyruvate O2-phosphotransferase (rxn00460), EC 2.7.1.40
   UDP + Phosphoenolpyruvate → Pyruvate + UTP  (cytosol)

37. PDH2 (rxn10951), EC 1.2.7.1
   CoA + Pyruvate + FMN + H+ → CO2 + Acetyl-CoA + FMNH2  (cytosol)

38. TMDSf (rxn11007), EC 2.1.1.45
   5-10-Methylenetetrahydrofolate + dUMP + FMNH2 ⇌ FMN + Tetrahydrofolate + dTMP  (cytosol)

39. 5,6,7,8-Tetrahydrofolate:NAD+ oxidoreductase (rxn00685), EC 1.5.1.3
   NAD + Tetrahydrofolate → NADH + 3 H+ + Folate  (cytosol)

40. 5,6,7,8-Tetrahydrofolate:NADP+ oxidoreductase (rxn00687), EC 1.5.1.3
   NADP + Tetrahydrofolate → NADPH + 3 H+ + Folate  (cytosol)

41. 4-oxalcitromalate aldolase (rxn12707), EC 4.1.3.17
   4-oxalcitromalate ⇌ Pyruvate + Oxaloacetate  (cytosol)

42. rxn90004, EC 2.7.1.40
   Pyruvate + dCTP ⇌ Phosphoenolpyruvate + dCDP  (cytosol)

43. ITP:pyruvate O2-phosphotransferase (rxn00517), EC 2.7.1.40
   Phosphoenolpyruvate + IDP → Pyruvate + ITP  (cytosol)

44. rxn90005, EC 2.7.1.40
   Pyruvate + TTP ⇌ Phosphoenolpyruvate + dTDP  (cytosol)

45. ITP:D-fructose-6-phosphate 1-phosphotransferase (rxn00557), EC 2.7.1.11
   ITP + D-fructose-6-phosphate → IDP + D-fructose-1,6-bisphosphate  (cytosol)

46. adentylate kinase (ITP) (rxn08067), EC 2.7.4.3
   AMP + ITP ⇌ ADP + IDP  (cytosol)

47. ITP:Sedoheptulose 7-phosphate 1-phosphotransferase (rxn01348), EC 2.7.1.11
   ITP + Sedoheptulose7-phosphate → IDP + Sedoheptulose 1,7-bisphosphate  (cytosol)

48. UTP:D-fructose-6-phosphate 1-phosphotransferase (rxn00556), EC 2.7.1.11
   UTP + D-fructose-6-phosphate → UDP + D-fructose-1,6-bisphosphate  (cytosol)

49. UTP:Sedoheptulose 7-phosphate 1-phosphotransferase (rxn01347), EC 2.7.1.11
   UTP + Sedoheptulose7-phosphate → UDP + Sedoheptulose 1,7-bisphosphate  (cytosol)

50. UDP-N-acetylglucosamine diphosphorylase (rxn09486), EC 2.7.7.23
   UTP + N-Acetyl-D-glucosamine1-phosphate ⇌ PPi + UDP-N-acetyl-D-galactosamine  (cytosol)

51. UDP-N-acetyl-D-galactosamine pyrophosphohydrolase (periplasm) (rxn09340), EC 3.6.1.45
   H2O + UDP-N-acetyl-D-galactosamine → UMP + N-Acetyl-D-galactosamine 1-phosphate  (cytosol)

52. UDPMurAc(oyl-L-Ala-D-gamma-Glu-L-Lys-D-Ala-D-Ala):undecaprenyl- (rxn03902), EC 2.7.8.13
   Undecaprenylphosphate + UDP-N-acetylmuramoyl-L-alanyl-D-glutamyl-L-lysyl-D-alanyl-D-alanine ⇌ UMP + N-acetylmuramoyl-L-alanyl-D-glutamyl-L-lysyl-D-alanyl-D-alanine-diphosphoundecaprenol  (cytosol)

53. UDP-N-acetylglucosamine-N-acetylmuramyl-(pentapeptide)pyrophosphoryl-undecaprenol N-acetylglucosamine transferase (rxn03405), EC 2.4.1.227
   UDP-N-acetylglucosamine + N-acetylmuramoyl-L-alanyl-D-glutamyl-L-lysyl-D-alanyl-D-alanine-diphosphoundecaprenol ⇌ UDP + Undecaprenyl-diphospho-N-acetylmuramoyl-(N-acetylglucosamine)-L-alanyl-D-glutamyl-L-lysyl-D-alanyl-D-alanine  (cytosol)

54. Undecaprenyl-diphospho-N-acetylmuramoyl-(N-acetylglucosamine)- (rxn03406), EC 6.3.1.2
   ATP + NH3 + Undecaprenyl-diphospho-N-acetylmuramoyl-(N-acetylglucosamine)-L-alanyl-D-glutamyl-L-lysyl-D-alanyl-D-alanine → ADP + Phosphate + H+ + Undecaprenyl-diphospho-N-acetylmuramoyl-(N-acetylglucosamine)-L-alanyl-D-glutaminyl-L-lysyl-D-alanyl-D-alanine  (cytosol)

55. N-acetyl-D-galactosamine 1-phosphatase (periplasm) (rxn08035), EC 3.1.3.10
   H2O + N-Acetyl-D-galactosamine 1-phosphate → Phosphate + H+ + N-Acetyl-D-chondrosamine  (cytosol)

56. (S)-2-Aceto-2-hydroxybutanoate pyruvate-lyase (carboxylating) (rxn03194), EC 2.2.1.6
   2-Oxobutyrate + 2-Hydroxyethyl-ThPP → TPP + 2-Aceto-2-hydroxybutanoate  (cytosol)

57. D-xylulose-5-phosphate:thiamin diphosphate (rxn04676), EC 2.2.1.1, 2.2.1.3
   TPP + D-Xylulose5-phosphate ⇌ Glyceraldehyde3-phosphate + 2-(1,2-Dihydroxyethyl)-TPP  (cytosol)

58. D-Sedoheptulose-7-phosphate:thiamin diphosphate (rxn04678), EC 2.2.1.1
   TPP + Sedoheptulose7-phosphate ⇌ ribose-5-phosphate + 2-(1,2-Dihydroxyethyl)-TPP  (cytosol)

59. CTP:Sedoheptulose 7-phosphate 1-phosphotransferase (rxn01346), EC 2.7.1.11
   CTP + Sedoheptulose7-phosphate → CDP + Sedoheptulose 1,7-bisphosphate  (cytosol)

60. CTP:N-acylneuraminate cytidylyltransferase (rxn01892), EC 2.7.7.43
   CTP + N-Acylneuraminate → PPi + CMP-N-acylneuraminate  (cytosol)

61. CDP-diacylglycerol synthetase (n-C12:0) (rxn08306), EC 2.7.7.41
   CTP + 1,2-didodecanoyl-sn-glycerol 3-phosphate ⇌ PPi + CDP-1,2-didodecanoylglycerol  (cytosol)

62. Phosphatidylglycerol synthase (n-C12:0) (rxn09108), EC 2.7.8.5
   Glycerol-3-phosphate + CDP-1,2-didodecanoylglycerol ⇌ CMP + Phosphatidylglycerophosphate didodecanoyl  (cytosol)

63. Phosphatidylserine syntase (n-C12:0) (rxn09205), EC 2.7.8.8
   L-Serine + CDP-1,2-didodecanoylglycerol → CMP + H+ + phosphatidylserine didodecanoyl  (cytosol)

64. Phosphatidylserine decarboxylase (n-C12:0) (rxn09197), EC 4.1.1.65
   2 H+ + phosphatidylserine didodecanoyl ⇌ CO2 + phosphatidylethanolamine didodecanoyl  (cytosol)

65. CDP-diacylglycerol synthetase (n-C14:0) (rxn08307), EC 2.7.7.41
   CTP + 1,2-ditetradecanoyl-sn-glycerol 3-phosphate ⇌ PPi + CDP-1,2-ditetradecanoylglycerol  (cytosol)

66. Phosphatidylglycerol synthase (n-C14:0) (rxn09109), EC 2.7.8.5
   Glycerol-3-phosphate + CDP-1,2-ditetradecanoylglycerol ⇌ CMP + Phosphatidylglycerophosphate ditetradecanoyl  (cytosol)

67. Phosphatidylserine syntase (n-C14:0) (rxn09206), EC 2.7.8.8
   L-Serine + CDP-1,2-ditetradecanoylglycerol → CMP + H+ + phosphatidylserine ditetradecanoyl  (cytosol)

68. Phosphatidylserine decarboxylase (n-C14:0) (rxn09198), EC 4.1.1.65
   2 H+ + phosphatidylserine ditetradecanoyl ⇌ CO2 + phosphatidylethanolamine ditetradecanoyl  (cytosol)

69. CDP-diacylglycerol synthetase (n-C14:1) (rxn08308), EC 2.7.7.41
   CTP + 1,2-ditetradec-7-enoyl-sn-glycerol 3-phosphate ⇌ PPi + CDP-1,2-ditetradec-7-enoylglycerol  (cytosol)

70. Phosphatidylglycerol synthase (n-C14:1) (rxn09110), EC 2.7.8.5
   Glycerol-3-phosphate + CDP-1,2-ditetradec-7-enoylglycerol ⇌ CMP + Phosphatidylglycerophosphate ditetradec-7-enoyl  (cytosol)

71. Phosphatidylserine syntase (n-C14:1) (rxn09207), EC 2.7.8.8
   L-Serine + CDP-1,2-ditetradec-7-enoylglycerol → CMP + H+ + phosphatidylserine ditetradec-7-enoyl  (cytosol)

72. Phosphatidylserine decarboxylase (n-C14:1) (rxn09199), EC 4.1.1.65
   2 H+ + phosphatidylserine ditetradec-7-enoyl ⇌ CO2 + phosphatidylethanolamine ditetradec-7-enoyl  (cytosol)

73. CDP-diacylglycerol synthetase (n-C16:0) (rxn08309), EC 2.7.7.41
   CTP + 1,2-dihexadecanoyl-sn-glycerol 3-phosphate ⇌ PPi + CDP-1,2-dihexadecanoylglycerol  (cytosol)

74. Phosphatidylglycerol synthase (n-C16:0) (rxn09111), EC 2.7.8.5
   Glycerol-3-phosphate + CDP-1,2-dihexadecanoylglycerol → CMP + Phosphatidylglycerophosphate dihexadecanoyl  (cytosol)

75. Phosphatidylserine syntase (n-C16:0) (rxn09208), EC 2.7.8.8
   L-Serine + CDP-1,2-dihexadecanoylglycerol → CMP + H+ + phosphatidylserine dihexadecanoyl  (cytosol)

76. Phosphatidylserine decarboxylase (n-C16:0) (rxn09200), EC 4.1.1.65
   2 H+ + phosphatidylserine dihexadecanoyl ⇌ CO2 + phosphatidylethanolamine dihexadecanoyl  (cytosol)

77. CDP-diacylglycerol synthetase (n-C16:1) (rxn08310), EC 2.7.7.41
   CTP + 1,2-dihexadec-9-enoyl-sn-glycerol 3-phosphate ⇌ PPi + CDP-1,2-dihexadec-9-enoylglycerol  (cytosol)

78. Phosphatidylglycerol synthase (n-C16:1) (rxn09112), EC 2.7.8.5
   Glycerol-3-phosphate + CDP-1,2-dihexadec-9-enoylglycerol ⇌ CMP + Phosphatidylglycerophosphate dihexadec-9-enoyl  (cytosol)

79. Phosphatidylserine syntase (n-C16:1) (rxn09209), EC 2.7.8.8
   L-Serine + CDP-1,2-dihexadec-9-enoylglycerol → CMP + H+ + phosphatidylserine dihexadec-9-enoyl  (cytosol)

80. Phosphatidylserine decarboxylase (n-C16:1) (rxn09201), EC 4.1.1.65
   2 H+ + phosphatidylserine dihexadec-9-enoyl ⇌ CO2 + phosphatidylethanolamine dihexadec-9enoyl  (cytosol)

81. CDP-diacylglycerol synthetase (n-C18:0) (rxn08311), EC 2.7.7.41
   CTP + 1,2-dioctadecanoyl-sn-glycerol 3-phosphate ⇌ PPi + CDP-1,2-dioctadecanoylglycerol  (cytosol)

82. Phosphatidylglycerol synthase (n-C18:0) (rxn09113), EC 2.7.8.5
   Glycerol-3-phosphate + CDP-1,2-dioctadecanoylglycerol ⇌ CMP + Phosphatidylglycerophosphate dioctadecanoyl  (cytosol)

83. Phosphatidylserine syntase (n-C18:0) (rxn09210), EC 2.7.8.8
   L-Serine + CDP-1,2-dioctadecanoylglycerol → CMP + H+ + phosphatidylserine dioctadecanoyl  (cytosol)

84. Phosphatidylserine decarboxylase (n-C18:0) (rxn09202), EC 4.1.1.65
   2 H+ + phosphatidylserine dioctadecanoyl ⇌ CO2 + phosphatidylethanolamine dioctadecanoyl  (cytosol)

85. CDP-diacylglycerol synthetase (n-C18:1) (rxn08312), EC 2.7.7.41
   CTP + 1,2-dioctadec-11-enoyl-sn-glycerol 3-phosphate ⇌ PPi + CDP-1,2-dioctadec-11-enoylglycerol  (cytosol)

86. Phosphatidylglycerol synthase (n-C18:1) (rxn09114), EC 2.7.8.5
   Glycerol-3-phosphate + CDP-1,2-dioctadec-11-enoylglycerol ⇌ CMP + Phosphatidylglycerophosphate dioctadec-11-enoyl  (cytosol)

87. Phosphatidylserine syntase (n-C18:1) (rxn09211), EC 2.7.8.8
   L-Serine + CDP-1,2-dioctadec-11-enoylglycerol → CMP + H+ + phosphatidylserine dioctadec-11-enoyl  (cytosol)

88. Phosphatidylserine decarboxylase (n-C18:1) (rxn09203), EC 4.1.1.65
   2 H+ + phosphatidylserine dioctadec-11-enoyl ⇌ CO2 + phosphatidylethanolamine dioctadec-11-enoyl  (cytosol)

89. ribonucleoside-triphosphate reductase (CTP) (flavodoxin) (rxn09237)
   CTP + flavodoxin (reduced) ⇌ H2O + dCTP + flavodoxin (oxidized)  (cytosol)

90. flavodoxin reductase (NADPH) (rxn08519), EC 1.18.1.2
   NADPH + H+ + flavodoxin (oxidized) ⇌ NADP + flavodoxin (reduced)  (cytosol)

91. ribonucleoside-triphosphate reductase (ATP) (flavodoxin) (rxn09235)
   ATP + flavodoxin (reduced) ⇌ H2O + dATP + flavodoxin (oxidized)  (cytosol)

92. rxn90003, EC 2.7.2.3
   H+ + dATP + 3-Phosphoglycerate ⇌ dADP + 1,3-Bisphospho-D-glycerate  (cytosol)

93. rxn90002, EC 2.7.2.3
   H+ + 3-Phosphoglycerate + dGTP ⇌ 1,3-Bisphospho-D-glycerate + dGDP  (cytosol)

94. mevalonate kinase (ctp) (rxn09616), EC 2.7.1.36
   CTP + Mevalonic acid → CDP + 5-phosphomevalonate  (cytosol)

95. phosphopantothenate-cysteine ligase (rxn10003), EC 6.3.2.5
   CTP + L-Cysteine + 4-phosphopantothenate → Phosphate + H+ + CDP + (R)-4'-Phosphopantothenoyl-L-cysteine  (cytosol)

96. isoheptadecanoyl-phosphatidate cytidylyltransferase (rxn10220), EC 2.7.7.41
   CTP + 1,2-diisoheptadecanoyl-sn-glycerol 3-phosphate ⇌ PPi + CDP-1,2-diisoheptadecanoylglycerol  (cytosol)

97. isoheptadecanoyl-CDPdiacylglycerol-serine O-phosphatidyltransferase (rxn10226), EC 2.7.8.8
   L-Serine + CDP-1,2-diisoheptadecanoylglycerol → CMP + H+ + Diisoheptadecanoylphosphatidylserine  (cytosol)

98. isoheptadecanoyl-CDPdiacylglycerol:sn-glycerol-3-phosphate 3-phosphatidyltransferase (rxn10259), EC 2.7.8.5
   Glycerol-3-phosphate + CDP-1,2-diisoheptadecanoylglycerol → CMP + Diisoheptadecanoylphosphatidylglycerophosphate  (cytosol)

99. anteisoheptadecanoyl-phosphatidate cytidylyltransferase (rxn10221), EC 2.7.7.41
   CTP + 1,2-dianteisoheptadecanoyl-sn-glycerol 3-phosphate ⇌ PPi + CDP-1,2-dianteisoheptadecanoylglycerol  (cytosol)

100. anteisoheptadecanoyl-CDPdiacylglycerol-serine O-phosphatidyltransferase (rxn10227), EC 2.7.8.8
   L-Serine + CDP-1,2-dianteisoheptadecanoylglycerol → CMP + H+ + Dianteisoheptadecanoylphosphatidylserine  (cytosol)

101. anteisoheptadecanoyl-CDPdiacylglycerol:sn-glycerol-3-phosphate 3-phosphatidyltransferase (rxn10260), EC 2.7.8.5
   Glycerol-3-phosphate + CDP-1,2-dianteisoheptadecanoylglycerol → CMP + Dianteisoheptadecanoylphosphatidylglycerophosphate  (cytosol)

102. isotetradecanoyl-phosphatidate cytidylyltransferase (rxn10222), EC 2.7.7.41
   CTP + 1,2-diisotetradecanoyl-sn-glycerol 3-phosphate ⇌ PPi + CDP-1,2-diisotetradecanoylglycerol  (cytosol)

103. isotetradecanoyl-CDPdiacylglycerol-serine O-phosphatidyltransferase (rxn10228), EC 2.7.8.8
   L-Serine + CDP-1,2-diisotetradecanoylglycerol → CMP + H+ + Diisotetradecanoylphosphatidylserine  (cytosol)

104. isotetradecanoyl-CDPdiacylglycerol:sn-glycerol-3-phosphate 3-phosphatidyltransferase (rxn10261), EC 2.7.8.5
   Glycerol-3-phosphate + CDP-1,2-diisotetradecanoylglycerol → CMP + Diisotetradecanoylphosphatidylglycerophosphate  (cytosol)

105. isopentadecanoyl-phosphatidate cytidylyltransferase (rxn10223), EC 2.7.7.41
   CTP + 1,2-diisopentadecanoyl-sn-glycerol 3-phosphate ⇌ PPi + CDP-1,2-diisopentadecanoylglycerol  (cytosol)

106. isopentadecanoyl-CDPdiacylglycerol-serine O-phosphatidyltransferase (rxn10229), EC 2.7.8.8
   L-Serine + CDP-1,2-diisopentadecanoylglycerol → CMP + H+ + Diisopentadecanoylphosphatidylserine  (cytosol)

107. isopentadecanoyl-CDPdiacylglycerol:sn-glycerol-3-phosphate 3-phosphatidyltransferase (rxn10262), EC 2.7.8.5
   Glycerol-3-phosphate + CDP-1,2-diisopentadecanoylglycerol → CMP + Diisopentadecanoylphosphatidylglycerophosphate  (cytosol)

108. anteisopentadecanoyl-phosphatidate cytidylyltransferase (rxn10224), EC 2.7.7.41
   CTP + 1,2-dianteisopentadecanoyl-sn-glycerol 3-phosphate ⇌ PPi + CDP-1,2-dianteisopentadecanoylglycerol  (cytosol)

109. anteisopentadecanoyl-CDPdiacylglycerol-serine O-phosphatidyltransferase (rxn10230), EC 2.7.8.8
   L-Serine + CDP-1,2-dianteisopentadecanoylglycerol → CMP + H+ + Dianteisopentadecanoylphosphatidylserine  (cytosol)

110. anteisopentadecanoyl-CDPdiacylglycerol:sn-glycerol-3-phosphate 3-phosphatidyltransferase (rxn10263), EC 2.7.8.5
   Glycerol-3-phosphate + CDP-1,2-dianteisopentadecanoylglycerol → CMP + Dianteisopentadecanoylphosphatidylglycerophosphate  (cytosol)

111. isohexadecanoyl-phosphatidate cytidylyltransferase (rxn10225), EC 2.7.7.41
   CTP + 1,2-diisohexadecanoyl-sn-glycerol 3-phosphate ⇌ PPi + CDP-1,2-diisohexadecanoylglycerol  (cytosol)

112. isohexadecanoyl-CDPdiacylglycerol-serine O-phosphatidyltransferase (rxn10231), EC 2.7.8.8
   L-Serine + CDP-1,2-diisohexadecanoylglycerol → CMP + H+ + Diisohexadecanoylphosphatidylserine  (cytosol)

113. isohexadecanoyl-CDPdiacylglycerol:sn-glycerol-3-phosphate 3-phosphatidyltransferase (rxn10264), EC 2.7.8.5
   Glycerol-3-phosphate + CDP-1,2-diisohexadecanoylglycerol → CMP + Diisohexadecanoylphosphatidylglycerophosphate  (cytosol)

114. D-Glucose-6-phosphate ketol-isomerase (rxn00558), EC 5.3.1.9
   D-glucose-6-phosphate ⇌ D-fructose-6-phosphate  (cytosol)

115. 6-Phospho-beta-D-glucosyl-(1,4)-D-gluxose glucohydrolase (rxn00608), EC 3.2.1.86
   H2O + cellobiose 6-phoshate → D-Glucose + D-glucose-6-phosphate  (cytosol)

116. Amylomaltase (maltohexaose) (rxn08129), EC 2.4.1.25
   Maltose + Maltohexaose ⇌ D-Glucose + Maltoheptaose  (cytosol)

117. Glucokinase (rxn09502), EC 2.7.1.2
   ATP + D-Glucose → ADP + beta-D-Glucose 6-phosphate  (cytosol)

118. beta-glucosidase (methyl-alpha-D-glucoside) (rxn09978), EC 3.2.1.21
   H2O + alpha-Methyl-D-glucoside ⇌ D-Glucose + Methanol  (cytosol)

119. beta-glucosidase (rxn09979), EC 3.2.1.21
   H2O + beta-Methylglucoside ⇌ D-Glucose + Methanol  (cytosol)

120. Protein-L-glutamate-O4-methyl-ester acylhydrolase (rxn06196), EC 3.1.1.61
   H2O + Protein glutamate methyl ester ⇌ H+ + Methanol + Protein glutamate  (cytosol)

121. S-Adenosyl-L-methionine:protein-L-glutamate O-methyltransferase (rxn06195), EC 2.1.1.80
   S-Adenosyl-L-methionine + Protein glutamate → S-Adenosyl-homocysteine + Protein glutamate methyl ester  (cytosol)

122. Glycerophosphodiester glycerophosphohydrolase (rxn00622), EC 3.1.4.46
   H2O + Glycerophosphodiester → Alcohol + Glycerol-3-phosphate  (cytosol)

123. G3POA_BS (rxn05269), EC 2.3.1.15
   Glycerol-3-phosphate + 0.1 Palmitoyl-CoA + 0.03 strcoa + 0.03 Myristoyl-CoA + 0.07 fa11coa + 0.17 fa12coa + 0.01 fa1coa + 0.2 fa3coa + 0.34 fa4coa + 0.05 fa6coa ⇌ CoA + 0.01 1ag3p_BS  (cytosol)

124. glycerol-3-phosphate O-acyltransferase (rxn10410), EC 2.3.1.15
   Glycerol-3-phosphate + 0.1 Palmitoyl-CoA + 0.03 strcoa + 0.03 Myristoyl-CoA + 0.07 Iso-C17:0 CoA + 0.17 Anteiso-C17:0 CoA + 0.01 Iso-C14:0 CoA + 0.2 Iso-C15:0 CoA + 0.34 Anteiso-C15:0 CoA + 0.05 Iso-C16:0 CoA ⇌ CoA + 0.01 1ag3p_BS  (cytosol)

125. glycerol-3-phosphate acyltransferase (C12:0) (rxn08546), EC 2.3.1.15
   Glycerol-3-phosphate + Dodecanoyl-ACP → ACP + 1-dodecanoyl-sn-glycerol 3-phosphate  (cytosol)

126. tetradecanoyl-ACP:[acyl-carrier-protein] transferase (rxn05457), EC 2.3.1.1
   CoA + Myristoyl-ACP ⇌ Myristoyl-CoA + ACP  (cytosol)

127. myristoyl-glycerol-3-phosphate O-acyltransferase (rxn10203), EC 2.3.1.15
   Glycerol-3-phosphate + Myristoyl-CoA → CoA + 1-tetradecanoyl-sn-glycerol 3-phosphate  (cytosol)

128. 1-tetradecanoyl-sn-glycerol 3-phosphate O-acyltransferase (n-C14:0) (rxn08084), EC 2.3.1.51
   Myristoyl-ACP + 1-tetradecanoyl-sn-glycerol 3-phosphate → ACP + 1,2-ditetradecanoyl-sn-glycerol 3-phosphate  (cytosol)

129. 1-tetradec-7-enoyl-sn-glycerol 3-phosphate O-acyltransferase (n-C14:1) (rxn08085), EC 2.3.1.51
   Tetradecenoyl-ACP + 1-tetradec-7-enoyl-sn-glycerol 3-phosphate ⇌ ACP + 1,2-ditetradec-7-enoyl-sn-glycerol 3-phosphate  (cytosol)

130. 1-octadec-7-enoyl-sn-glycerol 3-phosphate O-acyltransferase (n-C18:1) (rxn08089), EC 2.3.1.51
   Octadecenoyl-ACP + 1-octadec-11-enoyl-sn-glycerol 3-phosphate ⇌ ACP + 1,2-dioctadec-11-enoyl-sn-glycerol 3-phosphate  (cytosol)

131. glycerol-3-phosphate acyltransferase (C14:1) (rxn08548), EC 2.3.1.15
   Glycerol-3-phosphate + Tetradecenoyl-ACP ⇌ ACP + 1-tetradec-7-enoyl-sn-glycerol 3-phosphate  (cytosol)

132. glycerol-3-phosphate acyltransferase (C18:1) (rxn08552), EC 2.3.1.15
   Glycerol-3-phosphate + Octadecenoyl-ACP ⇌ ACP + 1-octadec-11-enoyl-sn-glycerol 3-phosphate  (cytosol)

133. Lysophospholipase L1 (2-acylglycerophosphotidate, n-C18:1) (periplasm) (rxn08802), EC 3.1.1.5
   H2O + 1-octadec-11-enoyl-sn-glycerol 3-phosphate → H+ + Glycerol-3-phosphate + octadecenoate  (cytosol)

134. glycerol-3-phosphate acyltransferase (C14:0) (rxn08547), EC 2.3.1.15
   Glycerol-3-phosphate + Myristoyl-ACP → ACP + 1-tetradecanoyl-sn-glycerol 3-phosphate  (cytosol)

135. Lysophospholipase L1 (2-acylglycerophosphotidate, n-C14:0) (periplasm) (rxn08797), EC 3.1.1.5
   H2O + 1-tetradecanoyl-sn-glycerol 3-phosphate → H+ + Glycerol-3-phosphate + Myristic acid  (cytosol)

136. glycerol-3-phosphate acyltransferase (C16:0) (rxn08549), EC 2.3.1.15
   Glycerol-3-phosphate + Palmitoyl-ACP → ACP + 1-hexadecanoyl-sn-glycerol 3-phosphate  (cytosol)

137. 1-hexadecanoyl-sn-glycerol 3-phosphate O-acyltransferase (n-C16:0) (rxn08086), EC 2.3.1.51
   Palmitoyl-ACP + 1-hexadecanoyl-sn-glycerol 3-phosphate → ACP + 1,2-dihexadecanoyl-sn-glycerol 3-phosphate  (cytosol)

138. Lysophospholipase L1 (2-acylglycerophosphotidate, n-C16:0) (periplasm) (rxn08799), EC 3.1.1.5
   H2O + 1-hexadecanoyl-sn-glycerol 3-phosphate → H+ + Glycerol-3-phosphate + Palmitate  (cytosol)

139. glycerol-3-phosphate acyltransferase (C16:1) (rxn08550), EC 2.3.1.15
   Glycerol-3-phosphate + Hexadecenoyl-ACP → ACP + 1-hexadec-9-enoyl-sn-glycerol 3-phosphate  (cytosol)

140. 1-hexadec-7-enoyl-sn-glycerol 3-phosphate O-acyltransferase (n-C16:1) (rxn08087), EC 2.3.1.51
   Hexadecenoyl-ACP + 1-hexadec-9-enoyl-sn-glycerol 3-phosphate → ACP + 1,2-dihexadec-9-enoyl-sn-glycerol 3-phosphate  (cytosol)

141. Lysophospholipase L1 (2-acylglycerophosphotidate, n-C16:1) (periplasm) (rxn08800), EC 3.1.1.5
   H2O + 1-hexadec-9-enoyl-sn-glycerol 3-phosphate → H+ + Glycerol-3-phosphate + hexadecenoate  (cytosol)

142. glycerol-3-phosphate acyltransferase (C18:0) (rxn08551), EC 2.3.1.15
   Glycerol-3-phosphate + Octadecanoyl-ACP → ACP + 1-octadecanoyl-sn-glycerol 3-phosphate  (cytosol)

143. 1-octadecanoyl-sn-glycerol 3-phosphate O-acyltransferase (n-C18:0) (rxn08088), EC 2.3.1.51
   Octadecanoyl-ACP + 1-octadecanoyl-sn-glycerol 3-phosphate → ACP + 1,2-dioctadecanoyl-sn-glycerol 3-phosphate  (cytosol)

144. Lysophospholipase L1 (2-acylglycerophosphotidate, n-C18:0) (periplasm) (rxn08801), EC 3.1.1.5
   H2O + 1-octadecanoyl-sn-glycerol 3-phosphate → H+ + Glycerol-3-phosphate + ocdca  (cytosol)